Organism: Enterovibrio nigricans DSM 22720. Proteins placed by automatic annotation (unreviewed entries).

Member: glycine hydroxymethyltransferase (EC 2.1.2.1). Genes: glyA (SAMN02745132_00622, A0A1T4U2X0)
  (6R)-5,10-methylene-5,6,7,8-tetrahydrofolate + glycine + H2O = (6S)-5,6,7,8-tetrahydrofolate + L-serine [RHEA:15481]
Member: methylenetetrahydrofolate reductase (NADH) (EC 1.5.1.54); methylenetetrahydrofolate reductase [NAD(P)H] (EC 1.5.1.20). Genes: SAMN02745132_01052 (A0A1T4U920)
  (6S)-5-methyl-5,6,7,8-tetrahydrofolate + NAD(+) = (6R)-5,10-methylene-5,6,7,8-tetrahydrofolate + NADH + H(+) [RHEA:19821]
Member: methylenetetrahydrofolate dehydrogenase (NADP(+)) (EC 1.5.1.5); methenyltetrahydrofolate cyclohydrolase (EC 3.5.4.9). Genes: folD (SAMN02745132_04464, A0A1T4VWW3)
  (6R)-5,10-methylene-5,6,7,8-tetrahydrofolate + NADP(+) = (6R)-5,10-methenyltetrahydrofolate + NADPH [RHEA:22812]
  (6R)-5,10-methenyltetrahydrofolate + H2O = (6R)-10-formyltetrahydrofolate + H(+) [RHEA:23700]
Other members. Genes: SAMN02745132_03949 (A0A1T4VJX1)

Pathway: tetrahydrofolate interconversion (one-carbon metabolism) in Enterovibrio nigricans DSM 22720.
